A KEGG organism pathway
Organism: Gordonia bronchialis (Prokaryotes > Bacteria > Actinomycetota > Gordonia)
Genes are placed on KEGG's reference pathway by orthology. The organism may not use every step.

[Reactions]
- L-Alanine <=> D-Alanine (R00401, EC 5.1.1.1). Catalysed by alanine racemase: Gbro_1711.
- D-Alanine => D-Alanyl-D-alanine. ATP + 2 D-Alanine <=> ADP + Orthophosphate + D-Alanyl-D-alanine (R01150, EC 6.3.2.4). Catalysed by D-alanine-D-alanine ligase: Gbro_0407.
- D-Glutamine => D-Glutamate. D-Glutamine + H2O <=> D-Glutamate + Ammonia (R01579, EC 3.5.1.2). Catalysed by glutaminase: Gbro_0080, Gbro_1945; phosphoribosylformylglycinamidine synthase subunit PurQ / glutaminase: Gbro_0847.
- D-Glutamate => UDP-N-acetylmuramoyl-L-alanyl-D-glutamate. ATP + UDP-N-acetylmuramoyl-L-alanine + D-Glutamate <=> ADP + Orthophosphate + UDP-N-acetylmuramoyl-L-alanyl-D-glutamate (R02783, EC 6.3.2.9). Catalysed by UDP-N-acetylmuramoylalanine--D-glutamate ligase: Gbro_3019.
- N-Acetyl-D-glutamate <=> N-Acetyl-L-glutamate (R13097, EC 5.1.1.25). Catalysed by L-Ala-D/L-Glu epimerase / N-acetyl-D-glutamate racemase: Gbro_4156.
- L-Glutamate <=> D-Glutamate (R00260, EC 5.1.1.3). Catalysed by glutamate racemase: Gbro_1969.
- LL-2,6-Diaminoheptanedioate <=> meso-2,6-Diaminoheptanedioate (R02735, EC 5.1.1.7). Catalysed by diaminopimelate epimerase: Gbro_2214.
- meso-2,6-Diaminoheptanedioate => L-Lysine. meso-2,6-Diaminoheptanedioate <=> L-Lysine + CO2 (R00451, EC 4.1.1.20). Catalysed by diaminopimelate decarboxylase: Gbro_1900.

The pathway described above: D-Amino acid metabolism - Gordonia bronchialis
KEGG pathway gbr00470
Class: Metabolism > Metabolism of other amino acids
